Steroid biosynthesis in Sphenodon punctatus

Class: Lipid metabolism. Proteins placed by automatic annotation (unreviewed entries).

Other members. Genes: CYP17A1 (A0A8D0H1T8)
